Organism: Aythya fuligula. Proteins placed by automatic annotation (unreviewed entries).

Member. Genes: INPP4B (A0A6J3CTM7)
  1D-myo-inositol 3,4-bisphosphate + H2O = 1D-myo-inositol 3-phosphate + phosphate [RHEA:43388]
Member. Genes: INPP4A (A0A6J3CJ14)
  1D-myo-inositol 3,4-bisphosphate + H2O = 1D-myo-inositol 3-phosphate + phosphate [RHEA:43388]
  1D-myo-inositol 1,3,4-trisphosphate + H2O = 1D-myo-inositol 1,3-bisphosphate + phosphate [RHEA:43392]
Member. Genes: INPP4A (A0A6J3CJ63)
  1D-myo-inositol 1,3,4-trisphosphate + H2O = 1D-myo-inositol 1,3-bisphosphate + phosphate [RHEA:43392]
  1D-myo-inositol 3,4-bisphosphate + H2O = 1D-myo-inositol 3-phosphate + phosphate [RHEA:43388]

Pathway: phosphatidylinositol signaling pathway (signal transduction) in Aythya fuligula.
